IMP biosynthesis via de novo pathway in Sphingopyxis witflariensis

Class: Purine metabolism. Proteins placed by automatic annotation (unreviewed entries).

Sub-pathway: IMP from 5-formamido-1-(5-phospho-D-ribosyl)imidazole-4-carboxamide
Step 1 of 1: IMP cyclohydrolase (EC 3.5.4.10); phosphoribosylaminoimidazolecarboxamide formyltransferase (EC 2.1.2.3). Genes: purH (CDQ91_16260, A0A246JNF9)
  IMP + H2O = 5-formamido-1-(5-phospho-D-ribosyl)imidazole-4-carboxamide [RHEA:18445]
  (6R)-10-formyltetrahydrofolate + 5-amino-1-(5-phospho-beta-D-ribosyl)imidazole-4-carboxamide = 5-formamido-1-(5-phospho-D-ribosyl)imidazole-4-carboxamide + (6S)-5,6,7,8-tetrahydrofolate [RHEA:22192]

Sub-pathway: N(1)-(5-phospho-D-ribosyl)glycinamide from 5-phospho-alpha-D-ribose 1-diphosphate
Step 1 of 2: amidophosphoribosyltransferase (EC 2.4.2.14). Genes: purF (CDQ91_02895, A0A246K5R4)
  5-phospho-beta-D-ribosylamine + L-glutamate + diphosphate = 5-phospho-alpha-D-ribose 1-diphosphate + L-glutamine + H2O [RHEA:14905]
Step 2 of 2: phosphoribosylamine--glycine ligase (EC 6.3.4.13). Genes: purD (CDQ91_05650, A0A246K488)
  5-phospho-beta-D-ribosylamine + glycine + ATP = N(1)-(5-phospho-beta-D-ribosyl)glycinamide + ADP + phosphate + H(+) [RHEA:17453]

Sub-pathway: N(2)-formyl-N(1)-(5-phospho-D-ribosyl)glycinamide from N(1)-(5-phospho-D-ribosyl)glycinamide (10-formyl THF route)
Step 1 of 1: phosphoribosylglycinamide formyltransferase 1 (EC 2.1.2.2). Genes: purN (CDQ91_13330, A0A246JQV5)
  N(1)-(5-phospho-beta-D-ribosyl)glycinamide + (6R)-10-formyltetrahydrofolate = N(2)-formyl-N(1)-(5-phospho-beta-D-ribosyl)glycinamide + (6S)-5,6,7,8-tetrahydrofolate + H(+) [RHEA:15053]

Sub-pathway: N(2)-formyl-N(1)-(5-phospho-D-ribosyl)glycinamide from N(1)-(5-phospho-D-ribosyl)glycinamide (formate route)
Step 1 of 1: phosphoribosylglycinamide formyltransferase 2 (EC 6.3.1.21). Genes: purT (CDQ91_19645, A0A246JEJ5)
  N(1)-(5-phospho-beta-D-ribosyl)glycinamide + formate + ATP = N(2)-formyl-N(1)-(5-phospho-beta-D-ribosyl)glycinamide + ADP + phosphate + H(+) [RHEA:24829]

Sub-pathway: 5-amino-1-(5-phospho-D-ribosyl)imidazole from N(2)-formyl-N(1)-(5-phospho-D-ribosyl)glycinamide
Step 1 of 2: phosphoribosylformylglycinamidine synthase (EC 6.3.5.3). Genes: purS (CDQ91_20270, A0A246JD67), purL (CDQ91_09480, A0A246JXR6)
  N(2)-formyl-N(1)-(5-phospho-beta-D-ribosyl)glycinamide + L-glutamine + ATP + H2O = 2-formamido-N(1)-(5-O-phospho-beta-D-ribosyl)acetamidine + L-glutamate + ADP + phosphate + H(+) [RHEA:17129]
Step 1 of 2: phosphoribosylformylglycinamidine synthase (EC 6.3.5.3); glutaminase (EC 3.5.1.2). Genes: purQ (CDQ91_20275, A0A246JDC8)
  N(2)-formyl-N(1)-(5-phospho-beta-D-ribosyl)glycinamide + L-glutamine + ATP + H2O = 2-formamido-N(1)-(5-O-phospho-beta-D-ribosyl)acetamidine + L-glutamate + ADP + phosphate + H(+) [RHEA:17129]
  L-glutamine + H2O = L-glutamate + NH4(+) [RHEA:15889]
Step 2 of 2: phosphoribosylformylglycinamidine cyclo-ligase (EC 6.3.3.1). Genes: purM (CDQ91_13325, A0A246JQI8)
  2-formamido-N(1)-(5-O-phospho-beta-D-ribosyl)acetamidine + ATP = 5-amino-1-(5-phospho-beta-D-ribosyl)imidazole + ADP + phosphate + H(+) [RHEA:23032]

Sub-pathway: 5-amino-1-(5-phospho-D-ribosyl)imidazole-4-carboxylate from 5-amino-1-(5-phospho-D-ribosyl)imidazole (N5-CAIR route)
Step 1 of 2: 5-(carboxyamino)imidazole ribonucleotide synthase (EC 6.3.4.18). Genes: purK (CDQ91_09180, A0A246JXK6)
  5-amino-1-(5-phospho-beta-D-ribosyl)imidazole + hydrogencarbonate + ATP = 5-carboxyamino-1-(5-phospho-D-ribosyl)imidazole + ADP + phosphate + 2 H(+) [RHEA:19317]
Step 2 of 2: 5-(carboxyamino)imidazole ribonucleotide mutase (EC 5.4.99.18). Genes: purE (CDQ91_09185, A0A246JXI9)
  5-carboxyamino-1-(5-phospho-D-ribosyl)imidazole + H(+) = 5-amino-1-(5-phospho-D-ribosyl)imidazole-4-carboxylate [RHEA:13193]

Sub-pathway: 5-amino-1-(5-phospho-D-ribosyl)imidazole-4-carboxamide from 5-amino-1-(5-phospho-D-ribosyl)imidazole-4-carboxylate
Step 1 of 2: phosphoribosylaminoimidazolesuccinocarboxamide synthase (EC 6.3.2.6). Genes: purC (CDQ91_10855, A0A246JU06)
  5-amino-1-(5-phospho-D-ribosyl)imidazole-4-carboxylate + L-aspartate + ATP = (2S)-2-[5-amino-1-(5-phospho-beta-D-ribosyl)imidazole-4-carboxamido]succinate + ADP + phosphate + 2 H(+) [RHEA:22628]
Step 2 of 2: adenylosuccinate lyase (EC 4.3.2.2). Genes: CDQ91_02650 (A0A246K5Q2)
  (2S)-2-[5-amino-1-(5-phospho-beta-D-ribosyl)imidazole-4-carboxamido]succinate = 5-amino-1-(5-phospho-beta-D-ribosyl)imidazole-4-carboxamide + fumarate [RHEA:23920]
  N(6)-(1,2-dicarboxyethyl)-AMP = fumarate + AMP [RHEA:16853]

Sub-pathway: formate from 10-formyl-5,6,7,8-tetrahydrofolate
Step 1 of 1: formyltetrahydrofolate deformylase (EC 3.5.1.10). Genes: purU (CDQ91_14700, A0A2D0AN90)
  (6R)-10-formyltetrahydrofolate + H2O = (6S)-5,6,7,8-tetrahydrofolate + formate + H(+) [RHEA:19833]
